D-galactose 6-phosphate degradation in Streptococcus ovuberis

Class: Carbohydrate metabolism. Proteins placed by automatic annotation (unreviewed entries).

Sub-pathway: D-tagatose 6-phosphate from D-galactose 6-phosphate
Step 1 of 1: galactose-6-phosphate isomerase (EC 5.3.1.26). Genes: lacA (HF992_07725, A0A7X6MZH9), lacB (HF992_07720, A0A7X6S1U6)
  aldehydo-D-galactose 6-phosphate = keto-D-tagatose 6-phosphate [RHEA:13033]
